A KEGG organism pathway
Organism: Natrinema halophilum (Prokaryotes > Archaea > Methanobacteriota > Natrinema)
The steps and any description are KEGG's general ones. This genome's genes are matched to them by orthology.

Reaction sequence 1:
1. L-Glutamate => LysW-L-glutamate. L-Glutamate + alpha-Aminoadipate carrier protein LysW + ATP <=> LysW-L-glutamate + ADP + Orthophosphate (R10929, EC 6.3.2.60). Catalysed by glutamate---[amino group carrier protein] ligase: lysX (HYG82_14935).
2. LysW-L-glutamate => LysW-L-glutamyl 5-phosphate. LysW-L-glutamate + ATP <=> LysW-L-glutamyl 5-phosphate + ADP (R10930, EC 2.7.2.19). Catalysed by [amino group carrier protein]-L-2-aminoadipate/L-glutamate 6-kinase: HYG82_14945.
3. LysW-L-glutamyl 5-phosphate => LysW-L-glutamate 5-semialdehyde. LysW-L-glutamyl 5-phosphate + NADPH + H+ <=> LysW-L-glutamate 5-semialdehyde + NADP+ + Orthophosphate (R10931, EC 1.2.1.106). Catalysed by [amino group carrier protein]-6-phospho-L-2-aminoadipate/5-phospho-L-glutamate reductase: argC (HYG82_14940).
4. LysW-L-glutamate 5-semialdehyde => LysW-L-ornithine. LysW-L-glutamate 5-semialdehyde + L-Glutamate <=> LysW-L-ornithine + 2-Oxoglutarate (R10932, EC 2.6.1.-). Catalysed by [amino-group carrier protein]-gamma-(L-lysyl/L-ornithyl)-L-glutamate aminotransferase: HYG82_14950.
5. LysW-L-ornithine => L-Ornithine. LysW-L-ornithine + H2O <=> L-Ornithine + alpha-Aminoadipate carrier protein LysW (R10933, EC 3.5.1.132). Catalysed by [amino group carrier protein]-lysine/ornithine hydrolase: HYG82_14955.

Reaction sequence 2:
1. Carbamoyl phosphate + L-Ornithine => L-Citrulline. Carbamoyl phosphate + L-Ornithine <=> Orthophosphate + L-Citrulline (R01398, EC 2.1.3.3). Catalysed by ornithine carbamoyltransferase: argF (HYG82_14960).
2. L-Citrulline + L-Aspartate => N-(L-Arginino)succinate. ATP + L-Citrulline + L-Aspartate <=> AMP + Diphosphate + N-(L-Arginino)succinate (R01954, EC 6.3.4.5). Catalysed by argininosuccinate synthase: HYG82_14920.
3. N-(L-Arginino)succinate => L-Arginine + Fumarate. N-(L-Arginino)succinate <=> Fumarate + L-Arginine (R01086, EC 4.3.2.1). Catalysed by argininosuccinate lyase: argH (HYG82_14925).

Reaction sequence 3 (genes listed for only part of it):
1. Ammonia => L-Glutamine. ATP + L-Glutamate + Ammonia <=> ADP + Orthophosphate + L-Glutamine (R00253, EC 6.3.1.2). Catalysed by glutamine synthetase: glnA (HYG82_11540).
2. L-Glutamine => Carbamoyl phosphate. 2 ATP + L-Glutamine + HCO3- + H2O <=> 2 ADP + Orthophosphate + L-Glutamate + Carbamoyl phosphate (R00575, EC 6.3.5.5). Catalysed by carbamoyl-phosphate synthase large subunit: carB (HYG82_10130); carbamoyl-phosphate synthase small subunit: carA (HYG82_19695).
3. Carbamoyl phosphate => L-Citrulline. Reaction R01398 (argF), as in step 1 of reaction sequence 2.
4. L-Citrulline => N-(L-Arginino)succinate. Reaction R01954 (HYG82_14920), as in step 2 of reaction sequence 2.
5. N-(L-Arginino)succinate => L-Arginine. Reaction R01086 (argH), as in step 3 of reaction sequence 2.
6. L-Arginine => CO2 + Ammonia. Reaction R13308. No gene is listed for this step.

Further reactions:
N-Acetyl-L-citrulline => L-Citrulline. N-Acetyl-L-citrulline + H2O <=> Acetate + L-Citrulline (R09107, EC 3.5.1.16). Catalysed by acetylornithine deacetylase: HYG82_06390, HYG82_11950.
N-Acetylornithine => L-Ornithine. N-Acetylornithine + H2O <=> Acetate + L-Ornithine (R00669, EC 3.5.1.16). Catalysed by acetylornithine deacetylase: HYG82_06390, HYG82_11950.
L-Arginine => L-Ornithine + Urea. L-Arginine + H2O <=> L-Ornithine + Urea (R00551, EC 3.5.3.1). Catalysed by arginase: rocF (HYG82_03700).
L-Glutamate <=> Ammonia. L-Glutamate + NAD+ + H2O <=> 2-Oxoglutarate + Ammonia + NADH + H+ (R00243, EC 1.4.1.3). Catalysed by glutamate dehydrogenase (NAD(P)+): HYG82_00710, HYG82_09920, HYG82_16690.
L-Glutamate <=> Ammonia. L-Glutamate + NADP+ + H2O <=> 2-Oxoglutarate + Ammonia + NADPH + H+ (R00248, EC 1.4.1.3). Catalysed by glutamate dehydrogenase (NAD(P)+): HYG82_00710, HYG82_09920, HYG82_16690.
L-Glutamine => Ammonia. L-Glutamine + H2O <=> L-Glutamate + Ammonia (R00256, EC 3.5.1.2, 6.3.5.5). Catalysed by carbamoyl-phosphate synthase large subunit: carB; carbamoyl-phosphate synthase small subunit: carA; phosphoribosylformylglycinamidine synthase subunit PurQ / glutaminase: purQ (HYG82_19950).
2-Oxoglutarate => L-Glutamate. L-Aspartate + 2-Oxoglutarate <=> Oxaloacetate + L-Glutamate (R00355, EC 2.6.1.1). Catalysed by aspartate aminotransferase: HYG82_05520, HYG82_18845.

Other genes on the map:
lysW (HYG82_14930): lysine biosynthesis protein LysW [K05826]

This pathway is Arginine biosynthesis - Natrinema halophilum.
KEGG pathway haly00220
Class: Metabolism > Amino acid metabolism

Modules complete in this genome:
Ornithine biosynthesis, mediated by LysW, glutamate => ornithine (M00763)
Arginine biosynthesis, ornithine => arginine (M00844)
